A KEGG organism pathway
Organism: Brevundimonas pondensis (Prokaryotes > Bacteria > Alphaproteobacteria > Brevundimonas)
The steps and any description are KEGG's general ones. This genome's genes are matched to them by orthology.

[Reaction sequence 1]
(1) L-Methionine => S-Adenosyl-L-methionine. Orthophosphate + Diphosphate + S-Adenosyl-L-methionine <=> ATP + L-Methionine + H2O (R00177, EC 2.5.1.6). Catalysed by S-adenosylmethionine synthetase: IFE19_16370.
(2) S-Adenosyl-L-methionine => S-Adenosyl-L-homocysteine. S-Adenosyl-L-methionine + DNA cytosine <=> S-Adenosyl-L-homocysteine + 5-Methylcytosine in DNA (R04858, EC 2.1.1.37). Catalysed by DNA (cytosine-5)-methyltransferase 1: IFE19_01050, IFE19_03410, IFE19_07590.
(3) S-Adenosyl-L-homocysteine => L-Homocysteine. S-Adenosyl-L-homocysteine + H2O <=> Adenosine + L-Homocysteine (R00192, EC 3.13.2.1). Catalysed by adenosylhomocysteinase: IFE19_00720.
(4) L-Serine + L-Homocysteine => L-Cystathionine. L-Serine + L-Homocysteine <=> L-Cystathionine + H2O (R01290, EC 4.2.1.22). Catalysed by cystathionine beta-synthase: IFE19_06380.

[Reaction sequence 2 (genes listed for only part of it)]
(1) Tetrahydrofolate <=> 5,10-Methylenetetrahydrofolate. 5,10-Methylenetetrahydrofolate + Glycine + H2O <=> Tetrahydrofolate + L-Serine (R00945, EC 2.1.2.1). Catalysed by glycine hydroxymethyltransferase: IFE19_10250.
(2) 5,10-Methylenetetrahydrofolate <=> 5,10-Methenyltetrahydrofolate. 5,10-Methylenetetrahydrofolate + NADP+ <=> 5,10-Methenyltetrahydrofolate + NADPH (R01220, EC 1.5.1.5). Catalysed by methylenetetrahydrofolate dehydrogenase (NADP+) / methenyltetrahydrofolate cyclohydrolase: folD (IFE19_10395).
(3) 5,10-Methenyltetrahydrofolate <=> 10-Formyltetrahydrofolate. 5,10-Methenyltetrahydrofolate + H2O <=> 10-Formyltetrahydrofolate + H+ (R01655, EC 3.5.4.9). Catalysed by methylenetetrahydrofolate dehydrogenase (NADP+) / methenyltetrahydrofolate cyclohydrolase: folD.
(4) 10-Formyltetrahydrofolate <=> Tetrahydrofolate. Reaction R00943. No gene is listed for this step.

[Further reactions]
- L-Cystathionine => L-Cysteine. L-Cystathionine + H2O <=> L-Cysteine + Ammonia + 2-Oxobutanoate (R01001, EC 4.4.1.1). Catalysed by cystathionine gamma-lyase: IFE19_06385.
- 5-Methyltetrahydrofolate <=> Tetrahydrofolate. 5-Methyltetrahydrofolate + L-Homocysteine <=> Tetrahydrofolate + L-Methionine (R00946, EC 2.1.1.13). Catalysed by 5-methyltetrahydrofolate--homocysteine methyltransferase: IFE19_10550, metH (IFE19_10560).
- Tetrahydrofolate <=> 5,10-Methylenetetrahydrofolate. [Protein]-S8-aminomethyldihydrolipoyllysine + Tetrahydrofolate <=> Dihydrolipoylprotein + 5,10-Methylenetetrahydrofolate + Ammonia (R04125, EC 2.1.2.10). Catalysed by glycine cleavage system T protein (aminomethyltransferase): gcvT (IFE19_12850).
- 5,10-Methylenetetrahydrofolate <=> Dihydrofolate. dUMP + 5,10-Methylenetetrahydrofolate <=> Dihydrofolate + dTMP (R02101, EC 2.1.1.45). Catalysed by thymidylate synthase: IFE19_08680.
- Dihydrofolate <=> Tetrahydrofolate. Tetrahydrofolate + NAD+ <=> Dihydrofolate + NADH + H+ (R00936, EC 1.5.1.3). Catalysed by dihydrofolate reductase: IFE19_08695.
- Dihydrofolate <=> Tetrahydrofolate. Tetrahydrofolate + NADP+ <=> Dihydrofolate + NADPH + H+ (R00939, EC 1.5.1.3). Catalysed by dihydrofolate reductase: IFE19_08695.
- 5,10-Methylenetetrahydrofolate => 5-Methyltetrahydrofolate. 5-Methyltetrahydrofolate + NAD+ <=> 5,10-Methylenetetrahydrofolate + NADH + H+ (R07168, EC 1.5.1.54). Catalysed by methylenetetrahydrofolate reductase (NADH): metF (IFE19_10545).
- 5,10-Methenyltetrahydrofolate => Folinic acid. Folinic acid <=> 5,10-Methenyltetrahydrofolate + H2O (R02300, EC 2.1.2.10). Catalysed by glycine cleavage system T protein (aminomethyltransferase): gcvT.
- Folinic acid => 5,10-Methenyltetrahydrofolate. ATP + Folinic acid + H+ <=> ADP + Orthophosphate + 5,10-Methenyltetrahydrofolate (R02301, EC 6.3.3.2). Catalysed by 5-formyltetrahydrofolate cyclo-ligase: IFE19_12210.
- 5,10-Methenyltetrahydrofolate => Tetrahydrofolate. 5'-Phosphoribosylglycinamide + 5,10-Methenyltetrahydrofolate + H2O <=> 5'-Phosphoribosyl-N-formylglycinamide + Tetrahydrofolate (R04326, EC 2.1.2.2). Catalysed by phosphoribosylglycinamide formyltransferase 1: IFE19_06955.
- 10-Formyltetrahydrofolate <=> Tetrahydrofolate. 10-Formyltetrahydrofolate + 5'-Phosphoribosylglycinamide <=> Tetrahydrofolate + 5'-Phosphoribosyl-N-formylglycinamide (R04325, EC 2.1.2.2). Catalysed by phosphoribosylglycinamide formyltransferase 1: IFE19_06955.
- 10-Formyltetrahydrofolate <=> Tetrahydrofolate. 10-Formyltetrahydrofolate + 1-(5'-Phosphoribosyl)-5-amino-4-imidazolecarboxamide <=> Tetrahydrofolate + 1-(5'-Phosphoribosyl)-5-formamido-4-imidazolecarboxamide (R04560, EC 2.1.2.3). Catalysed by phosphoribosylaminoimidazolecarboxamide formyltransferase / IMP cyclohydrolase: purH (IFE19_17155).
- Folate => Tetrahydrofolate. Tetrahydrofolate + 2 NAD+ <=> Folate + 2 NADH + 2 H+ (R00937, EC 1.5.1.3). Catalysed by dihydrofolate reductase: IFE19_08695.
- Folate => Tetrahydrofolate. Tetrahydrofolate + 2 NADP+ <=> Folate + 2 NADPH + 2 H+ (R00940, EC 1.5.1.3). Catalysed by dihydrofolate reductase: IFE19_08695.
- Folate <=> Dihydrofolate. Dihydrofolate + NAD+ <=> Folate + NADH + H+ (R02235, EC 1.5.1.3). Catalysed by dihydrofolate reductase: IFE19_08695.
- Folate <=> Dihydrofolate. Dihydrofolate + NADP+ <=> Folate + NADPH + H+ (R02236, EC 1.5.1.3). Catalysed by dihydrofolate reductase: IFE19_08695.

[Other genes on the map]
- gcvPA (IFE19_12860): aminomethyl-transferring glycine dehydrogenase subunit GcvPA [K00282; EC 1.4.4.2]
- gcvPB (IFE19_12865): aminomethyl-transferring glycine dehydrogenase subunit GcvPB [K00283; EC 1.4.4.2]
- lpdA (IFE19_00555): dihydrolipoyl dehydrogenase [K00382; EC 1.8.1.4]
- lpdA (IFE19_00780): dihydrolipoyl dehydrogenase [K00382; EC 1.8.1.4]
- lpdA (IFE19_08275): dihydrolipoyl dehydrogenase [K00382; EC 1.8.1.4]
- gcvH (IFE19_12855): glycine cleavage system protein GcvH [K02437]

The pathway described above: One carbon pool by folate - Brevundimonas pondensis
KEGG pathway bpon00670
Class: Metabolism > Metabolism of cofactors and vitamins

[Modules complete in this genome]
- Tetrahydrofolate biosynthesis, GTP => THF (M00126)
- Methionine degradation (M00035)
- Cysteine biosynthesis, homocysteine + serine => cysteine (M00338)
- Glycine cleavage system (M00621)
